730.26 (emmamglass/ProbioticsAndWomensHealth): Nitrotoluene degradation
Organism: Pseudactinobacillus ducreyi
3 reactions and 2 genes.
The model file names no subsystems; reactions are grouped by the subsystem or pathway that their identifiers have in BiGG, VMH, KEGG or MetaCyc, so a group may be only a fragment of its pathway.
Identifiers like dde:Dde_0086 are KEGG genes, often of other species, which seem to stand in for this genome's matching genes.

1. rxn07804, EC 1.-.-.-
   Trinitrotoluene + 2 NADPH + 2 H+ ⇌ 4-Hydroxylamino-2,6-dinitrotoluene + H2O + 2 NADP  (cytosol)
   Genes: dde:Dde_0086 or fse:DI487_04105

2. rxn07807, EC 1.-.-.-
   2 NADH + 2 H+ + Trinitrotoluene ⇌ H2O + 2 NAD + 4-Hydroxylamino-2,6-dinitrotoluene  (cytosol)
   Genes: dde:Dde_0086 or fse:DI487_04105

3. rxn07832, EC 1.-.-.-
   2 NADH + 2 H+ + Trinitrotoluene ⇌ 2-Hydroxylamino-4,6-dinitrotoluene + H2O + 2 NAD  (cytosol)
   Genes: dde:Dde_0086 or fse:DI487_04105